Organism: Rickettsia amblyommatis str. Ac/Pa. Proteins placed by automatic annotation (unreviewed entries).

Sub-pathway: UDP-alpha-D-glucuronate from UDP-alpha-D-glucose
Step 1 of 1: UDP-glucose 6-dehydrogenase (EC 1.1.1.22). Genes: APHACPA_0144 (A0A0F3MZG2)
  UDP-alpha-D-glucose + 2 NAD(+) + H2O = UDP-alpha-D-glucuronate + 2 NADH + 3 H(+) [RHEA:23596]

Pathway: UDP-alpha-D-glucuronate biosynthesis (nucleotide-sugar biosynthesis) in Rickettsia amblyommatis str. Ac/Pa.
